L-leucine biosynthesis in Maritimibacter alkaliphilus HTCC2654

Class: Amino-acid biosynthesis. Proteins placed by automatic annotation (unreviewed entries).

Sub-pathway: L-leucine from 3-methyl-2-oxobutanoate
Step 1 of 4: 2-isopropylmalate synthase (EC 2.3.3.13). Genes: leuA (RB2654_18473, A3V9K5)
  3-methyl-2-oxobutanoate + acetyl-CoA + H2O = (2S)-2-isopropylmalate + CoA + H(+) [RHEA:21524]
Step 2 of 4: 3-isopropylmalate dehydratase (EC 4.2.1.33). Genes: leuC (RB2654_12619, A3VCP7), leuD (RB2654_12624, A3VCP8), leuC (RB2654_07244, A3VGB1), RB2654_07249 (A3VGB2)
  (2R,3S)-3-isopropylmalate = (2S)-2-isopropylmalate [RHEA:32287]
Step 3 of 4: 3-isopropylmalate dehydrogenase (EC 1.1.1.85). Genes: leuB (RB2654_12659, A3VCQ5)
  (2R,3S)-3-isopropylmalate + NAD(+) = 4-methyl-2-oxopentanoate + CO2 + NADH [RHEA:32271]
Step 4 of 4: branched-chain-amino-acid transaminase (EC 2.6.1.42). Genes: ilvE (RB2654_15395, A3VHC8)
  L-isoleucine + 2-oxoglutarate = (S)-3-methyl-2-oxopentanoate + L-glutamate [RHEA:24801]
  L-leucine + 2-oxoglutarate = 4-methyl-2-oxopentanoate + L-glutamate [RHEA:18321]
  L-valine + 2-oxoglutarate = 3-methyl-2-oxobutanoate + L-glutamate [RHEA:24813]
